Menaquinone biosynthesis in Desulfosporosinus acididurans

Class: Quinol/quinone metabolism. Proteins placed by automatic annotation (unreviewed entries).

Sub-pathway: menaquinol from 1,4-dihydroxy-2-naphthoate
Step 1 of 2: 1,4-dihydroxy-2-naphthoate polyprenyltransferase (EC 2.5.1.74). Genes: menA (DEAC_c25020, A0A0J1FPE2)
  an all-trans-polyprenyl diphosphate + 1,4-dihydroxy-2-naphthoate + H(+) = a 2-demethylmenaquinol + CO2 + diphosphate [RHEA:26478]
Step 2 of 2: demethylmenaquinone methyltransferase (EC 2.1.1.163). Genes: ubiE_1 (DEAC_c03690, A0A0J1ITI1)
  a 2-demethylmenaquinol + S-adenosyl-L-methionine = a menaquinol + S-adenosyl-L-homocysteine + H(+) [RHEA:42640]

Not placed at a step:
Member: aminodeoxyfutalosine synthase (EC 2.5.1.120). Genes: mqnE_2 (DEAC_c15180, A0A0J1FTQ4), mqnE_1 (DEAC_c15010, A0A0J1FV09)
  3-[(1-carboxyvinyl)-oxy]benzoate + S-adenosyl-L-methionine + H2O = 6-amino-6-deoxyfutalosine + hydrogencarbonate + L-methionine + H(+) [RHEA:33075]
Member: cyclic dehypoxanthinyl futalosine synthase (EC 1.21.98.1). Genes: mqnC (DEAC_c15190, A0A0J1IQ86)
  dehypoxanthine futalosine + S-adenosyl-L-methionine = cyclic dehypoxanthinylfutalosinate + 5'-deoxyadenosine + L-methionine + H(+) [RHEA:33083]
Member: chorismate dehydratase (EC 4.2.1.151). Genes: mqnA (DEAC_c03570, A0A0J1FX37)
  chorismate = 3-[(1-carboxyvinyl)-oxy]benzoate + H2O [RHEA:40051]
